Tricarboxylic acid cycle in Micromonospora avicenniae

Class: Carbohydrate metabolism. Proteins placed by automatic annotation (unreviewed entries).

Sub-pathway: (S)-malate from fumarate
Step 1 of 1: fumarate hydratase (EC 4.2.1.2). Genes: fumC (SAMN05444858_101516, A0A1N6QX74)
  (S)-malate = fumarate + H2O [RHEA:12460]

Sub-pathway: isocitrate from oxaloacetate
Step 1 of 2: citrate synthase (unknown stereospecificity) (EC 2.3.3.16); citrate (Si)-synthase (EC 2.3.3.1). Genes: SAMN05444858_11188 (A0A1N7BMT4), SAMN05444858_11967 (A0A1N7DZ74)
  oxaloacetate + acetyl-CoA + H2O = citrate + CoA + H(+) [RHEA:16845]
Step 2 of 2: aconitate hydratase (EC 4.2.1.3). Genes: SAMN05444858_10297 (A0A1N6S4F6)
  citrate = D-threo-isocitrate [RHEA:10336]

Sub-pathway: succinyl-CoA from 2-oxoglutarate (dehydrogenase route)
Step 1 of 1: dihydrolipoyllysine-residue succinyltransferase (EC 2.3.1.61); oxoglutarate dehydrogenase (succinyl-transferring) (EC 1.2.4.2). Genes: SAMN05444858_11392 (A0A1N7CJ44)
  N(6)-[(R)-dihydrolipoyl]-L-lysyl-[protein] + succinyl-CoA = N(6)-[(R)-S(8)-succinyldihydrolipoyl]-L-lysyl-[protein] + CoA [RHEA:15213]
  N(6)-[(R)-lipoyl]-L-lysyl-[protein] + 2-oxoglutarate + H(+) = N(6)-[(R)-S(8)-succinyldihydrolipoyl]-L-lysyl-[protein] + CO2 [RHEA:12188]

Sub-pathway: succinate from succinyl-CoA (ligase route)
Step 1 of 1: succinate--CoA ligase (ADP-forming) (EC 6.2.1.5); succinate--CoA ligase (GDP-forming) (EC 6.2.1.4). Genes: sucD (SAMN05444858_101104, A0A1N6Q004), sucC (SAMN05444858_101105, A0A1N6Q038)
  succinate + ATP + CoA = succinyl-CoA + ADP + phosphate [RHEA:17661]
  GTP + succinate + CoA = succinyl-CoA + GDP + phosphate [RHEA:22120]

Not placed at a step:
Other members. Genes: SAMN05444858_107191 (A0A1N6Z5R6), SAMN05444858_11189 (A0A1N7BMP5)
